Organism: Chenopodium quinoa
Source: MapMan bin assignment (MapMan store resource 546)

Genes assigned to this bin (2):
- aur62039970-ra
- aur62040280-ra

MapMan bin: Nutrient uptake > transition metal homeostasis > uptake systems > reduction-based strategy > regulatory ubiquitin ligase targeted to IRT1 (IDF1)
Identifier: 25.4.1.1.3
Parent bin: Nutrient uptake > transition metal homeostasis > uptake systems > reduction-based strategy
